Coumarin biosynthesis (via 2-coumarate)

Organism: Citrus sinensis
Source: Plant Reactome R-CSI-1119284; GO: coumarin biosynthetic process (GO:0009805)

Inferred computationally, by protein orthology, from the curated rice pathway; names of forms and residue numbers follow that pathway's proteins.

Part of: Secondary metabolism

Steps:

Reaction 1: coumarinic acid-beta-D-glucoside+H2O->coumarinate+beta-D-glucose
coumarinic acid-beta-D-glucoside + H2O -> coumarinate + beta-D-glucose
Compartment: cytosol
Enzyme or catalyst: Homologues of Os3bglu7 - beta-glucosidase (LOC_OS03G49600.1), beta-glucosidase activity (EC 3.2.1.21)
Where:
  coumarinic acid-beta-D-glucoside = 2-(beta-D-glucosyloxy)-cis-cinnamic acid
  coumarinate = 2-(beta-D-glucosyloxy)-cis-cinnamate
  beta-D-glucose = D-glucopyranose
  Homologues of Os3bglu7 - beta-glucosidase (LOC_OS03G49600.1) = any of orange1.1g009780m, orange1.1g036948m

Members (2): orange1.1g009780m, orange1.1g036948m